A KEGG organism pathway
Organism: Streptomyces graminofaciens (Prokaryotes > Bacteria > Actinomycetota > Streptomyces)
Derived from the reference map by orthology, which does not show that the pathway is active here.

Reaction sequence 1
Step 1: Pyruvate => (S)-2-Acetolactate. (S)-2-Acetolactate + CO2 <=> 2 Pyruvate (R00226, EC 2.2.1.6). Catalysed by acetolactate synthase I/II/III large subunit: SGFS_040320, SGFS_074270, SGFS_084420; acetolactate synthase I/III small subunit: SGFS_040310.
Step 2: (S)-2-Acetolactate <=> 3-Hydroxy-3-methyl-2-oxobutanoic acid (R05071, EC 1.1.1.86). Catalysed by ketol-acid reductoisomerase: SGFS_014550, SGFS_040300.
Step 3: 3-Hydroxy-3-methyl-2-oxobutanoic acid <=> (R)-2,3-Dihydroxy-3-methylbutanoate. (R)-2,3-Dihydroxy-3-methylbutanoate + NADP+ <=> 3-Hydroxy-3-methyl-2-oxobutanoic acid + NADPH + H+ (R04440, EC 1.1.1.86). Catalysed by ketol-acid reductoisomerase: SGFS_014550, SGFS_040300.
  Alternative to steps 2-3: (S)-2-Acetolactate => (R)-2,3-Dihydroxy-3-methylbutanoate. (R)-2,3-Dihydroxy-3-methylbutanoate + NADP+ <=> (S)-2-Acetolactate + NADPH + H+ (R04439, EC 1.1.1.86). Catalysed by ketol-acid reductoisomerase: SGFS_014550, SGFS_040300.
Step 4: (R)-2,3-Dihydroxy-3-methylbutanoate => 3-Methyl-2-oxobutanoic acid. (R)-2,3-Dihydroxy-3-methylbutanoate <=> 3-Methyl-2-oxobutanoic acid + H2O (R04441, EC 4.2.1.9). Catalysed by dihydroxy-acid dehydratase: SGFS_069120.
Step 5: 3-Methyl-2-oxobutanoic acid => L-Valine. L-Valine + 2-Oxoglutarate <=> 3-Methyl-2-oxobutanoic acid + L-Glutamate (R01214, EC 2.6.1.42). Catalysed by branched-chain amino acid aminotransferase: SGFS_092470, SGFS_040130.
Step 6: New starting compound: 2-Oxobutanoate => (S)-2-Aceto-2-hydroxybutanoate. Pyruvate + 2-Oxobutanoate <=> (S)-2-Aceto-2-hydroxybutanoate + CO2 (R08648, EC 2.2.1.6). Catalysed by acetolactate synthase I/II/III large subunit: SGFS_040320, SGFS_074270, SGFS_084420; acetolactate synthase I/III small subunit: SGFS_040310.
Step 7: (S)-2-Aceto-2-hydroxybutanoate <=> (R)-3-Hydroxy-3-methyl-2-oxopentanoate (R05069, EC 1.1.1.86). Catalysed by ketol-acid reductoisomerase: SGFS_014550, SGFS_040300.
Step 8: (R)-3-Hydroxy-3-methyl-2-oxopentanoate <=> (R)-2,3-Dihydroxy-3-methylpentanoate. (R)-2,3-Dihydroxy-3-methylpentanoate + NADP+ <=> (R)-3-Hydroxy-3-methyl-2-oxopentanoate + NADPH + H+ (R05068, EC 1.1.1.86). Catalysed by ketol-acid reductoisomerase: SGFS_014550, SGFS_040300.
Step 9: (R)-2,3-Dihydroxy-3-methylpentanoate => (S)-3-Methyl-2-oxopentanoic acid. (R)-2,3-Dihydroxy-3-methylpentanoate <=> (S)-3-Methyl-2-oxopentanoic acid + H2O (R05070, EC 4.2.1.9). Catalysed by dihydroxy-acid dehydratase: SGFS_069120.
Step 10: (S)-3-Methyl-2-oxopentanoic acid => L-Isoleucine. L-Isoleucine + 2-Oxoglutarate <=> (S)-3-Methyl-2-oxopentanoic acid + L-Glutamate (R02199, EC 2.6.1.42). Catalysed by branched-chain amino acid aminotransferase: SGFS_092470, SGFS_040130.

Reaction sequence 2
Step 1: 3-Methyl-2-oxobutanoic acid + Acetyl-CoA => alpha-Isopropylmalate. alpha-Isopropylmalate + CoA <=> Acetyl-CoA + 3-Methyl-2-oxobutanoic acid + H2O (R01213, EC 2.3.3.13). Catalysed by 2-isopropylmalate synthase: SGFS_040120, SGFS_077610.
Step 2: alpha-Isopropylmalate <=> (2R,3S)-3-Isopropylmalate. alpha-Isopropylmalate <=> 2-Isopropylmaleate + H2O (R03968, EC 4.2.1.33). Catalysed by 3-isopropylmalate/(R)-2-methylmalate dehydratase large subunit: SGFS_039850; 3-isopropylmalate/(R)-2-methylmalate dehydratase small subunit: SGFS_039840. Then: (2R,3S)-3-Isopropylmalate <=> 2-Isopropylmaleate + H2O (R04001, EC 4.2.1.33). Catalysed by 3-isopropylmalate/(R)-2-methylmalate dehydratase large subunit: SGFS_039850; 3-isopropylmalate/(R)-2-methylmalate dehydratase small subunit: SGFS_039840.
Step 3: (2R,3S)-3-Isopropylmalate => 4-Methyl-2-oxopentanoate. (2R,3S)-3-Isopropylmalate + NAD+ <=> (2S)-2-Isopropyl-3-oxosuccinate + NADH + H+ (R04426, EC 1.1.1.85). Catalysed by 3-isopropylmalate dehydrogenase: SGFS_011300, SGFS_040140. Then: 4-Methyl-2-oxopentanoate + CO2 <=> (2S)-2-Isopropyl-3-oxosuccinate (R01652). Non-enzymatic.

Reaction sequence 3 (genes listed for only part of it)
Step 1: Pyruvate => (R)-2-Methylmalate. Reaction R07399. No gene is listed for this step.
Step 2: (R)-2-Methylmalate => 2-Methylmaleate. (R)-2-Methylmalate <=> 2-Methylmaleate + H2O (R03896, EC 4.2.1.35). Catalysed by 3-isopropylmalate/(R)-2-methylmalate dehydratase large subunit: SGFS_039850; 3-isopropylmalate/(R)-2-methylmalate dehydratase small subunit: SGFS_039840.
Step 3: 2-Methylmaleate => D-erythro-3-Methylmalate. 2-Methylmaleate + H2O <=> D-erythro-3-Methylmalate (R03898, EC 4.2.1.35). Catalysed by 3-isopropylmalate/(R)-2-methylmalate dehydratase large subunit: SGFS_039850; 3-isopropylmalate/(R)-2-methylmalate dehydratase small subunit: SGFS_039840.
Step 4: D-erythro-3-Methylmalate => 2-Oxobutanoate. 2-Oxobutanoate + CO2 + NADH + H+ <=> D-erythro-3-Methylmalate + NAD+ (R00994, EC 1.1.1.85). Catalysed by 3-isopropylmalate dehydrogenase: SGFS_011300, SGFS_040140.

Further reactions
  L-Threonine => 2-Oxobutanoate. L-Threonine <=> 2-Oxobutanoate + Ammonia (R00996, EC 4.3.1.19). Catalysed by threonine dehydratase: SGFS_001820, SGFS_046470.
  3-Methyl-2-oxobutanoic acid <=> L-Valine. L-Valine + Pyruvate <=> 3-Methyl-2-oxobutanoic acid + L-Alanine (R01215, EC 2.6.1.66). Catalysed by alanine-synthesizing transaminase: SGFS_031460, SGFS_046130.
  L-Leucine <=> 4-Methyl-2-oxopentanoate. L-Leucine + 2-Oxoglutarate <=> 4-Methyl-2-oxopentanoate + L-Glutamate (R01090, EC 2.6.1.42). Catalysed by branched-chain amino acid aminotransferase: SGFS_092470, SGFS_040130.

Name of this pathway: Valine, leucine and isoleucine biosynthesis - Streptomyces graminofaciens
KEGG pathway sgrf00290
Class: Metabolism > Amino acid metabolism

Modules complete in this genome
  Valine/isoleucine biosynthesis, pyruvate => valine / 2-oxobutanoate => isoleucine (M00019)
  Isoleucine biosynthesis, threonine => 2-oxobutanoate => isoleucine (M00570)
  Leucine biosynthesis, 2-oxoisovalerate => 2-oxoisocaproate (M00432)
